Organism: Oryza brachyantha
Source: MapMan bin assignment (PLAZA 5.0)

Genes assigned to this bin (33):
LOC102722308, LOC102707391, OB04G34880, OB01G12250, OB01G33570, OB01G48480, LOC102711707, LOC102705419, LOC102711443, OB06G12530, LOC102703313, OB04G34890, OB02G18820, OB01G35170, LOC102716697, OB07G24020, LOC107305461, OB04G11740, OB01G35110, LOC102720785, OB06G14010, LOC102702009, LOC102700569, LOC102719759, LOC102700002,
LOC102701727, LOC102700843, OB06G23600, LOC102699727, OB01G28630, LOC102718227, LOC102715720, LOC102709184

MapMan bin: Protein modification > phosphorylation > TKL protein kinase superfamily > G-Lectin protein kinase families > protein kinase (SD-2)
Identifier: 18.4.1.24.2
Parent bin: Protein modification > phosphorylation > TKL protein kinase superfamily > G-Lectin protein kinase families
